Organism: Daucus carota
Source: MapMan bin assignment (PLAZA 5.0)

Genes assigned to this bin (1):
- DCAR_004046

MapMan bin: Chromatin organisation > nucleosome remodeling > SWR1 chromatin remodeling complex > component SWC6
Identifier: 12.4.4.3
Parent bin: Chromatin organisation > nucleosome remodeling > SWR1 chromatin remodeling complex
